A KEGG organism pathway
Organism: Ctenopharyngodon idella (grass carp) (Eukaryotes > Animals > Fishes > Cypriniformes)
The steps and any description are KEGG's general ones. This genome's genes are matched to them by orthology.

[Interactions and regulation (reference wiring, genes placed by orthology)]
tlr1 binds tlr18/tlr2.
tlr18/tlr2 activates rac1b group (rac1b, rac1a, 127505389 [RAC1], 127508687 [RAC1]) and the complex of myd88 + tollip + tirap.
rac1b group activates pik3cb group (pik3cb, pik3cd, pik3ca, pik3r2, pik3r1, pik3r3b, zgc:158659).
pik3cb group indirectly activates akt1 group (akt1, akt2, akt3b, akt2l, akt3a, 127498588 [AKT], 127502735 [AKT]).
akt1 group indirectly activates nfkb1/rela.
nfkb1/rela induces expression of tnfa, il1b, il6, il12a group (il12a, zmp:0000001127, il12ba, il12b2), cxcl8a/cxcl19 and 127507765 [CCL5].
myd88 activates fadd and the complex of irak1 + irak4.
fadd activates casp22 group (casp22, casp8, casp8l1, casp10, 127514777 [CASP8]).
The complex of irak1 + irak4 activates traf6.
traf6 activates map3k7.
map3k7 activates ikbkb, map2k6 and map2k4a/map2k4b/map2k7 by phosphorylation.
ikbkb phosphorylates nfkbiab/nfkbiaa.
nfkbiab/nfkbiaa inhibits nfkb1/rela.
map2k4a/map2k4b/map2k7 phosphorylates mapk9 group (mapk9, mapk8b, mapk8a, 127503882 [JNK], 127524755 [JNK]).
mapk9 group phosphorylates fosaa group (fosaa, fosab, jun, june, si:ch211-153j24.3).
fosaa group induces expression of tnfa, il1b, il6, il12a group, cxcl8a/cxcl19 and 127507765 [CCL5].
map2k6 phosphorylates mapk12a group (mapk12a, mapk12b, mapk11, mapk14a, mapk13, mapk14b, zgc:171775).
mapk12a group activates fosaa group.
The complex of myd88 + tirap activates traf6.
tab1 binds tab2 and map3k7.
The complex of ikbkb + chuk + ikbkg activates nfkb1.
tlr4bb/127525007 [TLR4]/127525012 [TLR4] activates myd88.
ripk1l inhibits traf6.
map3k8 inhibits nfkb1.
map3k8 phosphorylates map2k1/map2k2b/map2k2a.
map2k1/map2k2b/map2k2a phosphorylates mapk3/mapk1.
mapk3/mapk1 activates fosaa group.
tlr3 activates ticam1.
ticam1 activates traf3 and the complex of traf6 + ripk1l.
The complex of traf6 + ripk1l activates map3k7.
traf3 activates the complex of tbk1 + ikbke.
The complex of tbk1 + ikbke activates irf7 and irf3 by phosphorylation.
irf7 induces expression of ifnphi1/ifnphi3.
irf3 induces expression of cd40, 127495200 [CD80], 127513507 [CXCL11]/127513508 [CXCL11] and cxcl-c13b.
tlr7 binds myd88.
myd88 activates irak1.
irak4 binds traf6.
irak4 activates irak1 by phosphorylation.
irak1 activates irf7 by phosphorylation.
traf6 activates irf7 by phosphorylation.
chuk phosphorylates irf7.
ifnphi1/ifnphi3 activates crfb2.
crfb2 activates jak1/127523162 [JAK1] and tyk2.
tyk2 activates the complex of irf9 + stat2 + stat1b/stat1a/127519050 [STAT1].
The complex of irf9 + stat2 + stat1b/stat1a/127519050 [STAT1] induces expression of 127513507 [CXCL11]/127513508 [CXCL11].
jak1/127523162 [JAK1] activates the complex of irf9 + stat2 + stat1b/stat1a/127519050 [STAT1].
stat1b/stat1a/127519050 [STAT1] induces expression of cxcl-c13b.

[Genes]
pik3cb (127496217): phosphatidylinositol-4,5-bisphosphate 3-kinase catalytic subunit alpha/beta/delta [K00922; EC 2.7.1.153]
zgc:158659 (127504512): phosphatidylinositol 4,5-bisphosphate 3-kinase catalytic subunit alpha isoform isoform X1 [K00922; EC 2.7.1.153]
pik3cd (127504906): phosphatidylinositol-4,5-bisphosphate 3-kinase catalytic subunit alpha/beta/delta [K00922; EC 2.7.1.153]
pik3ca (127522246): phosphatidylinositol-4,5-bisphosphate 3-kinase catalytic subunit alpha/beta/delta [K00922; EC 2.7.1.153]
127496726: cathepsin K [K01371; EC 3.4.22.38]
fadd (127516809): FAS-associated death domain protein [K02373]
nfkb1 (127525667): nuclear factor NF-kappa-B p105 subunit [K02580]
pik3r2 (127502660): phosphoinositide-3-kinase regulatory subunit alpha/beta/delta [K02649]
pik3r1 (127512708): phosphoinositide-3-kinase regulatory subunit alpha/beta/delta [K02649]
pik3r3b (127514273): phosphoinositide-3-kinase regulatory subunit alpha/beta/delta [K02649]
ripk1l (127502910): receptor-interacting serine/threonine-protein kinase 1 [K02861; EC 2.7.11.1]
tnfa (127500528): tumor necrosis factor a (TNF superfamily, member 2) [K03156]
cd40 (127505048): tumor necrosis factor receptor superfamily member 5 [K03160]
traf3 (127499039): TNF receptor-associated factor 3 [K03174]
traf6 (127515905): TNF receptor-associated factor 6 [K03175; EC 2.3.2.27]
map2k1 (127499431): dual specificity mitogen-activated protein kinase kinase 1 [K04368; EC 2.7.12.2]
map2k2b (127502256): dual specificity mitogen-activated protein kinase kinase 2b [K04369; EC 2.7.12.2]
map2k2a (127519987): dual specificity mitogen-activated protein kinase kinase 2a [K04369; EC 2.7.12.2]
mapk3 (127509562): mitogen-activated protein kinase 3 [K04371; EC 2.7.11.24]
mapk1 (127513496): mitogen-activated protein kinase 1 isoform X1 [K04371; EC 2.7.11.24]
fosaa (127498056): protein c-Fos [K04379]
fosab (127502293): v-fos FBJ murine osteosarcoma viral oncogene homolog Ab [K04379]
si:ch211-153j24.3 (127502294): protein c-Fos isoform X1 [K04379]
127505389: ras-related C3 botulinum toxin substrate 1-like [K04392]
127508687: ras-related C3 botulinum toxin substrate 1-like [K04392]
rac1b (127508911): ras-related C3 botulinum toxin substrate 1b [K04392]
rac1a (127524274): ras-related C3 botulinum toxin substrate 1 [K04392]
casp22 (127513314): caspase 8 [K04398; EC 3.4.22.61]
casp8 (127514005): caspase 8 [K04398; EC 3.4.22.61]
127514777: caspase 8 [K04398; EC 3.4.22.61]
casp8l1 (127514801): caspase 8 [K04398; EC 3.4.22.61]
casp10 (127519169): caspase 8 [K04398; EC 3.4.22.61]
tab1 (127513828): TAK1-binding protein 1 [K04403]
tab2 (127502214): TAK1-binding protein 2 [K04404]
map3k8 (127523392): mitogen-activated protein kinase kinase kinase 8 [K04415; EC 2.7.11.25]
map3k7 (127502775): mitogen-activated protein kinase kinase kinase 7 isoform X1 [K04427; EC 2.7.11.25]
map2k4a (127508428): dual specificity mitogen-activated protein kinase kinase 4a isoform X1 [K04430; EC 2.7.12.2]
map2k4b (127523337): dual specificity mitogen-activated protein kinase kinase 4b isoform X1 [K04430; EC 2.7.12.2]
map2k7 (127514659): dual specificity mitogen-activated protein kinase kinase 7 isoform X1 [K04431; EC 2.7.12.2]
map2k6 (127524204): dual specificity mitogen-activated protein kinase kinase 6 [K04433; EC 2.7.12.2]
mapk9 (127503188): mitogen-activated protein kinase 9 [K04440; EC 2.7.11.24]
127503882: mitogen-activated protein kinase 10 isoform X1 [K04440; EC 2.7.11.24]
mapk8b (127523601): mitogen-activated protein kinase 8 isoform X1 [K04440; EC 2.7.11.24]
127524755: mitogen-activated protein kinase 10-like isoform X1 [K04440; EC 2.7.11.24]
mapk8a (127524923): mitogen-activated protein kinase 8 isoform X1 [K04440; EC 2.7.11.24]
mapk12a (127499931): mitogen-activated protein kinase 12 isoform X1 [K04441; EC 2.7.11.24]
zgc:171775 (127505446): LOW QUALITY PROTEIN: STKc_p38 domain-containing protein [K04441; EC 2.7.11.24]
mapk12b (127510537): mitogen-activated protein kinase 12b isoform X1 [K04441; EC 2.7.11.24]
mapk11 (127510539): mitogen-activated protein kinase 11 [K04441; EC 2.7.11.24]
mapk14a (127517001): mitogen-activated protein kinase 14A isoform X1 [K04441; EC 2.7.11.24]
mapk13 (127517204): mitogen-activated protein kinase 13 isoform X1 [K04441; EC 2.7.11.24]
mapk14b (127522287): mitogen-activated protein kinase 14B isoform X1 [K04441; EC 2.7.11.24]
jun (127502688): transcription factor AP-1 [K04448]
june (127513691): junE proto-oncogene, AP-1 transcription factor subunit [K04448]
127498588: RAC-alpha serine/threonine-protein kinase [K04456; EC 2.7.11.1]
akt1 (127498690): RAC-alpha serine/threonine-protein kinase [K04456; EC 2.7.11.1]
akt2 (127499652): RAC-beta serine/threonine-protein kinase [K04456; EC 2.7.11.1]
127502735: RAC-alpha serine/threonine-protein kinase isoform X1 [K04456; EC 2.7.11.1]
akt3b (127513634): RAC-gamma serine/threonine-protein kinase [K04456; EC 2.7.11.1]
akt2l (127521951): v-akt murine thymoma viral oncogene homolog 2, like [K04456; EC 2.7.11.1]
akt3a (127525380): RAC-gamma serine/threonine-protein kinase isoform X1 [K04456; EC 2.7.11.1]
chuk (127524669): inhibitor of nuclear factor kappa-B kinase subunit alpha [K04467; EC 2.7.11.10]
il1b (127520202): interleukin-1 beta isoform X1 [K04519]
irf9 (127523236): interferon regulatory factor 9 [K04693]
myd88 (127506001): myeloid differentiation primary response protein MyD88 [K04729]
irak1 (127517057): interleukin-1 receptor-associated kinase 1 isoform X1 [K04730; EC 2.7.11.1]
irak4 (127507772): interleukin-1 receptor-associated kinase 4 isoform X1 [K04733; EC 2.7.11.1]
nfkbiab (127498579): nuclear factor of kappa light polypeptide gene enhancer in B-cells inhibitor, alpha b [K04734]
nfkbiaa (127502947): nuclear factor of kappa light polypeptide gene enhancer in B-cells inhibitor, alpha a [K04734]
rela (127515912): transcription factor p65 [K04735]
crfb2 (127519395): cytokine receptor family member b2 [K05131]
tlr1 (127494864): toll-like receptor 1 [K05398]
127519393: bactericidal permeability-increasing protein-like [K05399]
bpifcl (127519394): bactericidal permeability-increasing protein [K05399]
tlr3 (127512541): toll-like receptor 3 isoform X1 [K05401]
tollip (127515818): toll-interacting protein [K05402]
tirap (127499704): toll-interleukin 1 receptor (TIR) domain-containing adaptor protein [K05403]
tlr7 (127518375): toll-like receptor 7 [K05404]
il6 (127501686): interleukin-6 [K05405]
il12a (127496131): interleukin-12 subunit alpha [K05406]
zmp:0000001127 (127523638): uncharacterized protein zmp:0000001127 [K05406]
tbk1 (127511466): LOW QUALITY PROTEIN: serine/threonine-protein kinase TBK1 [K05410; EC 2.7.11.10]
irf3 (127523422): interferon regulatory factor 3 [K05411]
127495200: CD80 antigen [K05412]
ifnphi1 (127507370): LOW QUALITY PROTEIN: interferon phi 1 [K05414]
ifnphi3 (127509065): interferon phi 3 [K05414]
cxcl-c13b (127525235): uncharacterized protein LOC127525235 [K05416]
il12ba (127494824): interleukin 12Ba isoform X1 [K05425]
il12b2 (127499317): interleukin 12B [K05425]
ticam1 (127521475): TIR domain-containing adapter molecule 1 [K05842]
ikbkb (127517699): inhibitor of nuclear factor kappa-B kinase subunit beta [K07209; EC 2.7.11.10]
ikbkg (127505066): NF-kappa-B essential modulator isoform X1 [K07210]
ikbke (127522819): inhibitor of nuclear factor kappa-B kinase subunit epsilon [K07211; EC 2.7.11.10]
irf7 (127507424): interferon regulatory factor 7 isoform X1 [K09447]
cxcl8a (127511914): interleukin-8 [K10030]
cxcl19 (127516705): C-X-C motif chemokine 19 [K10030]
tlr18 (127496769): toll-like receptor 18 isoform X1 [K10159]
tlr2 (127525683): toll-like receptor 2 isoform X1 [K10159]
127525007: toll-like receptor 4 isoform X1 [K10160]
tlr4bb (127525009): toll-like receptor 4b, duplicate b [K10160]
127525012: toll-like receptor 4 [K10160]
jak1 (127513981): tyrosine-protein kinase JAK1 [K11217; EC 2.7.10.2]
127523162: tyrosine-protein kinase JAK1-like [K11217; EC 2.7.10.2]
tyk2 (127509201): non-receptor tyrosine-protein kinase TYK2 isoform X1 [K11219; EC 2.7.10.2]
stat1b (127519048): signal transducer and activator of transcription 1b isoform X1 [K11220]
127519050: signal transducer and activator of transcription 1-like [K11220]
stat1a (127519975): signal transducer and activator of transcription 1a isoform X1 [K11220]
stat2 (127513816): signal transducer and activator of transcription 2 isoform X1 [K11221]
127507765: monocyte chemotactic protein 1B-like [K12499]
127513507: C-X-C motif chemokine 11-1-like isoform X1 [K12672]
127513508: C-X-C motif chemokine 11-1-like [K12672]

Name of this pathway: Toll-like receptor signaling pathway - Ctenopharyngodon idella (grass carp)
KEGG pathway cide04620
Class: Organismal Systems > Immune system
